A KEGG organism pathway
Organism: Penicillium psychrofluorescens (Eukaryotes > Fungi > Ascomycetes > Eurotiomycetes)
Projected from a reference pathway through KEGG orthologs, so not all of it need apply to this organism.
Only part of this genome's gene assignments is listed here.

## Reaction sequence 1
Step 1: L-Glutamate => L-Glutamyl 5-phosphate. ATP + L-Glutamate <=> ADP + L-Glutamyl 5-phosphate (R00239, EC 2.7.2.11). Catalysed by glutamate 5-kinase: PFLUO_LOCUS9177 (300795537).
Step 2: L-Glutamyl 5-phosphate => L-Glutamate 5-semialdehyde. L-Glutamate 5-semialdehyde + Orthophosphate + NADP+ <=> L-Glutamyl 5-phosphate + NADPH + H+ (R03313, EC 1.2.1.41). Catalysed by glutamate-5-semialdehyde dehydrogenase: PFLUO_LOCUS9193 (300795555).
Step 3: L-Glutamate 5-semialdehyde <=> (S)-1-Pyrroline-5-carboxylate. L-Glutamate 5-semialdehyde <=> (S)-1-Pyrroline-5-carboxylate + H2O (R03314). Non-enzymatic.
Step 4: (S)-1-Pyrroline-5-carboxylate <=> L-Proline. L-Proline + NADP+ <=> (S)-1-Pyrroline-5-carboxylate + NADPH + H+ (R01251, EC 1.5.1.2). Catalysed by pyrroline-5-carboxylate reductase: PFLUO_LOCUS3282 (300788989), PFLUO_LOCUS7059 (300793184), PFLUO_LOCUS9603 (300796011).

## Reaction sequence 2
Step 1: L-Arginine => L-Ornithine. L-Arginine + H2O <=> L-Ornithine + Urea (R00551, EC 3.5.3.1). Catalysed by arginase: PFLUO_LOCUS6743 (300792833).
Step 2: L-Ornithine => Putrescine. L-Ornithine <=> Putrescine + CO2 (R00670, EC 4.1.1.17). Catalysed by ornithine decarboxylase: PFLUO_LOCUS8023 (300794256).

## Reaction sequence 3 (genes listed for only part of it)
Step 1: L-Ornithine <=> L-Glutamate 5-semialdehyde. L-Ornithine + 2-Oxoglutarate <=> L-Glutamate 5-semialdehyde + L-Glutamate (R00667, EC 2.6.1.13). Catalysed by ornithine--oxo-acid transaminase: car2 (300794055).
Step 2: L-Glutamate 5-semialdehyde <=> (S)-1-Pyrroline-5-carboxylate. L-Glutamate 5-semialdehyde <=> (S)-1-Pyrroline-5-carboxylate + H2O (R03314). Non-enzymatic.
Step 3: (S)-1-Pyrroline-5-carboxylate <=> L-Proline. L-Proline + NAD+ <=> (S)-1-Pyrroline-5-carboxylate + NADH + H+ (R01248, EC 1.5.1.2). Catalysed by pyrroline-5-carboxylate reductase: PFLUO_LOCUS3282, PFLUO_LOCUS7059, PFLUO_LOCUS9603. Alternatively: Reaction R01251 (PFLUO_LOCUS3282, PFLUO_LOCUS7059, PFLUO_LOCUS9603), as in step 4 of reaction sequence 1.
Step 4: L-Proline => (S)-1-Pyrroline-5-carboxylate. Reaction R01253.

## Reaction sequence 4 (genes listed for only part of it)
Step 1: Putrescine => N-Acetylputrescine. Reaction R01156.
Step 2: N-Acetylputrescine => N4-Acetylaminobutanal. N-Acetylputrescine + H2O + Oxygen <=> N4-Acetylaminobutanal + Ammonia + Hydrogen peroxide (R04025, EC 1.4.3.4). Catalysed by monoamine oxidase: PFLUO_LOCUS5609 (300791573).
Step 3: N4-Acetylaminobutanal => 4-Acetamidobutanoate. N4-Acetylaminobutanal + NAD+ + H2O <=> 4-Acetamidobutanoate + NADH + H+ (R05050, EC 1.2.1.3). Catalysed by aldehyde dehydrogenase (NAD+): PFLUO_LOCUS134 (300786831), PFLUO_LOCUS1831 (300787377), PFLUO_LOCUS2202 (300787790), PFLUO_LOCUS3222 (300788923), PFLUO_LOCUS3696 (300789448), PFLUO_LOCUS6773 (300792866), PFLUO_LOCUS7325 (300793480), PFLUO_LOCUS7931 (300794153), PFLUO_LOCUS8245 (300794502), PFLUO_LOCUS9336 (300795714).
Step 4: 4-Acetamidobutanoate => 4-Aminobutanoate. Reaction R01987.

## Further reactions
  S-Adenosyl-L-methionine => S-Adenosylmethioninamine. S-Adenosyl-L-methionine + H+ <=> S-Adenosylmethioninamine + CO2 (R00178, EC 4.1.1.50). Catalysed by S-adenosylmethionine decarboxylase: PFLUO_LOCUS5582 (300791543).
  4-Guanidinobutanamide => 4-Guanidinobutanoate. 4-Guanidinobutanamide + H2O <=> 4-Guanidinobutanoate + Ammonia (R03180, EC 3.5.1.4). Catalysed by amidase: PFLUO_LOCUS1472 (300786978), PFLUO_LOCUS224 (300787831), PFLUO_LOCUS225 (300787842), PFLUO_LOCUS2352 (300787956), PFLUO_LOCUS2583 (300788212), gmdA (300788574), PFLUO_LOCUS3099 (300788785), PFLUO_LOCUS3662 (300789411), PFLUO_LOCUS3666 (300789415), PFLUO_LOCUS5466 (300791414), PFLUO_LOCUS6126 (300792148), PFLUO_LOCUS6997 (300793114), PFLUO_LOCUS7292 (300793443), gmdB (300794169), PFLUO_LOCUS8142 (300794388).
  Agmatine => N-Carbamoylputrescine. Agmatine + H2O <=> N-Carbamoylputrescine + Ammonia (R01416, EC 3.5.3.12). Catalysed by agmatine deiminase: PFLUO_LOCUS5654 (300791623).
  4-Aminobutyraldehyde => 4-Aminobutanoate. 4-Aminobutyraldehyde + NADP+ + H2O <=> 4-Aminobutanoate + NADPH + H+ (R01986, EC 1.2.1.3). Catalysed by aldehyde dehydrogenase (NAD+): PFLUO_LOCUS134, PFLUO_LOCUS1831, PFLUO_LOCUS2202, PFLUO_LOCUS3222, PFLUO_LOCUS3696, PFLUO_LOCUS6773, PFLUO_LOCUS7325, PFLUO_LOCUS7931, PFLUO_LOCUS8245, PFLUO_LOCUS9336.
  4-Aminobutyraldehyde => 4-Aminobutanoate. 4-Aminobutyraldehyde + NAD+ + H2O <=> 4-Aminobutanoate + NADH + H+ (R02549, EC 1.2.1.3). Catalysed by aldehyde dehydrogenase (NAD+): PFLUO_LOCUS134, PFLUO_LOCUS1831, PFLUO_LOCUS2202, PFLUO_LOCUS3222, PFLUO_LOCUS3696, PFLUO_LOCUS6773, PFLUO_LOCUS7325, PFLUO_LOCUS7931, PFLUO_LOCUS8245, PFLUO_LOCUS9336.
  Spermidine => 4-Aminobutyraldehyde. Spermidine + Oxygen + H2O <=> 1,3-Diaminopropane + 4-Aminobutyraldehyde + Hydrogen peroxide (R01914, EC 1.5.3.14). Catalysed by polyamine oxidase: PFLUO_LOCUS1507 (300787017).
  Spermine => Spermidine. Spermine + Oxygen + H2O <=> Spermidine + 3-Aminopropanal + Hydrogen peroxide (R09076, EC 1.5.3.16). Catalysed by polyamine oxidase: PFLUO_LOCUS1507.
  Creatinine => N-Methylhydantoin. Creatinine + H2O <=> N-Methylhydantoin + Ammonia (R02922, EC 3.5.4.21). Catalysed by cytosine/creatinine deaminase: PFLUO_LOCUS7211 (300793354).
  L-Proline => Hydroxyproline. L-Proline + 2-Oxoglutarate + Oxygen <=> Hydroxyproline + Succinate + CO2 (R01252, EC 1.14.11.2). Catalysed by prolyl 4-hydroxylase: PFLUO_LOCUS1798 (300787339).
  L-1-Pyrroline-3-hydroxy-5-carboxylate => Hydroxyproline. Hydroxyproline + NAD+ <=> L-1-Pyrroline-3-hydroxy-5-carboxylate + NADH + H+ (R03291, EC 1.5.1.2). Catalysed by pyrroline-5-carboxylate reductase: PFLUO_LOCUS3282, PFLUO_LOCUS7059, PFLUO_LOCUS9603.
  L-1-Pyrroline-3-hydroxy-5-carboxylate => Hydroxyproline. Hydroxyproline + NADP+ <=> L-1-Pyrroline-3-hydroxy-5-carboxylate + NADPH + H+ (R03293, EC 1.5.1.2). Catalysed by pyrroline-5-carboxylate reductase: PFLUO_LOCUS3282, PFLUO_LOCUS7059, PFLUO_LOCUS9603.
  L-erythro-4-Hydroxyglutamate => (4R)-4-Hydroxy-2-oxoglutarate. L-erythro-4-Hydroxyglutamate + 2-Oxoglutarate <=> (4R)-4-Hydroxy-2-oxoglutarate + L-Glutamate (R05052, EC 2.6.1.1). Catalysed by aspartate aminotransferase, cytoplasmic: PFLUO_LOCUS3273 (300788979), PFLUO_LOCUS3731 (300789488); aspartate aminotransferase, mitochondrial: PFLUO_LOCUS6642 (300792721).
  (4R)-4-Hydroxy-2-oxoglutarate => Glyoxylate + Pyruvate. (4R)-4-Hydroxy-2-oxoglutarate <=> Pyruvate + Glyoxylate (R00471, EC 4.1.3.16). Catalysed by 4-hydroxy-2-oxoglutarate aldolase: PFLUO_LOCUS2064 (300787636), PFLUO_LOCUS3762 (300789522), PFLUO_LOCUS5162 (300791077), PFLUO_LOCUS605 (300792063), PFLUO_LOCUS7659 (300793850), PFLUO_LOCUS8521 (300794809).
  D-Proline => 1-Pyrroline-2-carboxylate. D-Proline + Oxygen <=> 1-Pyrroline-2-carboxylate + Hydrogen peroxide (R02894, EC 1.4.3.3). Catalysed by D-amino-acid oxidase: PFLUO_LOCUS4008 (300789796), PFLUO_LOCUS4826 (300790704), PFLUO_LOCUS5112 (300791023), PFLUO_LOCUS7366 (300793525), PFLUO_LOCUS8637 (300794937).
  Peptide => L-Proline. Peptide + H2O <=> L-Proline + Peptide (R00135, EC 3.4.11.5). Catalysed by proline iminopeptidase: PFLUO_LOCUS2657 (300788294), PFLUO_LOCUS2712 (300788356).

## Other genes on the map
  PFLUO_LOCUS5051 (300790955): guanidinobutyrase / D-arginase [K25365; EC 3.5.3.7, 3.5.3.10]
  PFLUO_LOCUS9317 (300795693): guanidinobutyrase / D-arginase [K25365; EC 3.5.3.7, 3.5.3.10]

Name of this pathway: Arginine and proline metabolism - Penicillium psychrofluorescens
KEGG pathway ppsf00330
Class: Metabolism > Amino acid metabolism

## Modules complete in this genome
  Polyamine biosynthesis, arginine => ornithine => putrescine (M00134)
  Proline biosynthesis, glutamate => proline (M00015)
